L-isoleucine biosynthesis in Haloferax mediterranei ATCC 33500

Class: Amino-acid biosynthesis. Proteins placed by automatic annotation (unreviewed entries).

Sub-pathway: L-isoleucine from 2-oxobutanoate
Step 1 of 4: acetolactate synthase (EC 2.2.1.6). Genes: C439_02617 (I3R4W9)
  2 pyruvate + H(+) = (2S)-2-acetolactate + CO2 [RHEA:25249]
Step 2 of 4: ketol-acid reductoisomerase (NADP(+)) (EC 1.1.1.86); ketol-acid reductoisomerase [NAD(P)(+)] (EC 1.1.1.383); ketol-acid reductoisomerase (NAD(+)) (EC 1.1.1.382). Genes: ilvC (C439_02627, M0J973)
  (2R)-2,3-dihydroxy-3-methylbutanoate + NADP(+) = (2S)-2-acetolactate + NADPH + H(+) [RHEA:22068]
  (2R,3R)-2,3-dihydroxy-3-methylpentanoate + NADP(+) = (S)-2-ethyl-2-hydroxy-3-oxobutanoate + NADPH + H(+) [RHEA:13493]
  (2R)-2,3-dihydroxy-3-methylbutanoate + NAD(+) = (2S)-2-acetolactate + NADH + H(+) [RHEA:30627]
Step 3 of 4: dihydroxy-acid dehydratase (EC 4.2.1.9). Genes: ilvD (C439_15119, I3R7Y5)
  (2R,3R)-2,3-dihydroxy-3-methylpentanoate = (S)-3-methyl-2-oxopentanoate + H2O [RHEA:27694]
  (2R)-2,3-dihydroxy-3-methylbutanoate = 3-methyl-2-oxobutanoate + H2O [RHEA:24809]
Step 4 of 4: branched-chain-amino-acid transaminase (EC 2.6.1.42). Genes: ilvE (C439_08810, I3R1E3)
  L-valine + 2-oxoglutarate = 3-methyl-2-oxobutanoate + L-glutamate [RHEA:24813]
  L-isoleucine + 2-oxoglutarate = (S)-3-methyl-2-oxopentanoate + L-glutamate [RHEA:24801]
  L-leucine + 2-oxoglutarate = 4-methyl-2-oxopentanoate + L-glutamate [RHEA:18321]

Not placed at a step:
Other members. Genes: C439_08260 (I3R1Q5), C439_02622 (I3R4W8)
